Pathway: Galactose metabolism - Moraxella nasibovis
KEGG pathway mnj00052
Organism: Moraxella nasibovis (Prokaryotes > Bacteria > other Gammaproteobacteria > Moraxella)
Genes are placed on KEGG's reference pathway by orthology. The organism may not use every step.
Class: Metabolism > Carbohydrate metabolism

## UDP-Galf biosynthesis, UDP-Glc => UDP-Galf (module M01004, complete in this genome)
1) UDP-glucose <=> UDP-alpha-D-galactose (R00291, EC 5.1.3.2). Catalysed by UDP-glucose 4-epimerase: galE (LU290_00410).
2) UDP-alpha-D-galactose <=> UDP-alpha-D-galactofuranose (R00505, EC 5.4.99.9). Catalysed by UDP-galactopyranose mutase: glf (LU290_00385).

## Further reactions
D-Glucose 1-phosphate <=> UDP-glucose. UTP + D-Glucose 1-phosphate <=> Diphosphate + UDP-glucose (R00289, EC 2.7.7.9). Catalysed by UTP--glucose-1-phosphate uridylyltransferase: LU290_00395.

## Modules complete in this genome
UDP-Galf biosynthesis, UDP-Glc => UDP-Galf (M01004)
